Gluconeogenesis in Tepidibacter thalassicus DSM 15285

Class: Carbohydrate biosynthesis. Proteins placed by automatic annotation (unreviewed entries).

Member: glucose-6-phosphate isomerase (EC 5.3.1.9). Genes: pgi (SAMN02744040_00593, A0A1M5PMX3)
  alpha-D-glucose 6-phosphate = beta-D-fructose 6-phosphate [RHEA:11816]
Member: triose-phosphate isomerase (EC 5.3.1.1). Genes: tpiA (SAMN02744040_00496, A0A1M5PHT7)
  D-glyceraldehyde 3-phosphate = dihydroxyacetone phosphate [RHEA:18585]
Member: L-serine ammonia-lyase (EC 4.3.1.17). Genes: SAMN02744040_00032 (A0A1M5NID2)
  L-serine = pyruvate + NH4(+) [RHEA:19169]
Member: pyruvate carboxylase (EC 6.4.1.1). Genes: SAMN02744040_00704 (A0A1M5PZL9)
  hydrogencarbonate + pyruvate + ATP = oxaloacetate + ADP + phosphate + H(+) [RHEA:20844]
